Protein translocation > chloroplast > thylakoid membrane SRP insertion system > stromal sorting factor (STIC2)
Lupinus albus, MapMan bin assignment (PLAZA 5.0)

Identifier: 23.1.7.2
Parent bin: Protein translocation > chloroplast > thylakoid membrane SRP insertion system

Genes assigned to this bin (3):
- Lalb_Chr07g0179881
- Lalb_Chr12g0198731
- Lalb_Chr13g0300831
